Organism: Ruegeria arenilitoris. Proteins placed by automatic annotation (unreviewed entries).

Sub-pathway: FAD from FMN
Step 1 of 1: FAD synthase (EC 2.7.7.2); riboflavin kinase (EC 2.7.1.26). Genes: ribF (RUA8715_03156, A0A238L012)
  FMN + ATP + H(+) = FAD + diphosphate [RHEA:17237]
  riboflavin + ATP = FMN + ADP + H(+) [RHEA:14357]

Pathway: FAD biosynthesis (cofactor biosynthesis) in Ruegeria arenilitoris.
